# Adenylosuccinate Lyase Deficiency (SMP0125722)

Organism: Homo sapiens
Category: Disease

## Summary
Adenylosuccinate Lyase Deficiency. (Adenylosuccinase Deficiency ; Adenylosuccinate monophosphate lyase deficiency) is a rare autosomal recessive disease caused by a mutation in the ADSL gene which codes for adenylosuccinate lyase. A deficiency in this enzyme results in accumulation of succinyladenosine in plasma, spinal fluid, and urine. Symptoms, which present at birth, include hyptonia, seizures, mental retardation, and encephalopathy. Treatment includes allopurinol.

## Reactions among these elements
1. Adenosine triphosphate + Adenosine monophosphate => 2 Adenosine diphosphate; catalyst: Adenylate kinase isoenzyme 1 (AK1)
2. Adenosine triphosphate => Adenosine monophosphate + Pyrophosphate; catalyst: Adenylate cyclase type 2 (ADCY2)
3. Adenosine triphosphate + Guanosine diphosphate <=> Adenosine diphosphate + Guanosine triphosphate; catalyst: Nucleoside diphosphate kinase 6 (NME6)
4. Guanosine triphosphate + Water => Guanosine diphosphate + Phosphate; catalyst: Ectonucleoside triphosphate diphosphohydrolase 8 (ENTPD8), Ectonucleoside triphosphate diphosphohydrolase 5 (ENTPD5)
5. 5-amino-1-(5-phospho-D-ribosyl)imidazole-4-carboxylate <=> 5-Aminoimidazole ribonucleotide + Carbon dioxide; catalyst: Multifunctional protein ADE2 (PAICS)
6. Adenosine triphosphate + 5-amino-1-(5-phospho-D-ribosyl)imidazole-4-carboxylate + L-Aspartic acid <=> Adenosine diphosphate + Phosphoric acid + SAICAR; catalyst: Multifunctional protein ADE2 (PAICS)
7. SAICAR <=> Fumaric acid + AICAR; catalyst: Adenylosuccinate lyase (ADSL), adenylosuccinate lyase
8. AICAR + Pyrophosphate <=> 5-Aminoimidazole-4-carboxamide + Phosphoribosyl pyrophosphate; catalyst: Adenine phosphoribosyltransferase (APRT)
9. 10-Formyltetrahydrofolate + AICAR <=> Tetrahydrofolic acid + Phosphoribosyl formamidocarboxamide; catalyst: Bifunctional purine biosynthesis protein PURH (ATIC)
10. Adenosine + Water => Inosine + Ammonia; catalyst: Adenosine deaminase (ADA)
11. Inosine + Phosphate <=> Hypoxanthine + Ribose 1-phosphate; catalyst: Purine nucleoside phosphorylase (PNP), purine nucleoside phosphorylase
12. Adenosine diphosphate ribose + Water => Adenosine monophosphate + D-Ribose 5-phosphate; catalyst: ADP-sugar pyrophosphatase (NUDT5)
13. D-Ribose 5-phosphate + Adenosine triphosphate <=> Phosphoribosyl pyrophosphate + Adenosine monophosphate; catalyst:  Ribose-phosphate pyrophosphokinase 3 (PRPS1L1)
14. Adenosine monophosphate + Water <=> Inosinic acid + Ammonia; catalyst: AMP deaminase 1 (AMPD1)
15. Inosinic acid + Ammonia + NADP <=> Guanosine monophosphate + NADPH; catalyst: GMP reductase 1 (GMPR)
16. Guanosine monophosphate + Water => Guanosine + Phosphoric acid; catalyst: Cytosolic purine 5'-nucleotidase (NT5C2)
17. Guanosine + Phosphate <=> Guanine + Ribose 1-phosphate; catalyst: Purine nucleoside phosphorylase (PNP), purine nucleoside phosphorylase
18. Guanine + Water => Xanthine + Ammonia; catalyst: Guanine deaminase (GDA)
19. Xanthine + NAD + Water => Uric acid + NADH; catalyst: Xanthine dehydrogenase/oxidase (XDH)
20. Adenosine triphosphate + Guanosine monophosphate <=> Adenosine diphosphate + Guanosine diphosphate; catalyst: Guanylate kinase (GUK1), guanylate kinase
21. Guanosine monophosphate + Pyrophosphate <=> Guanine + Phosphoribosyl pyrophosphate; catalyst: Adenine phosphoribosyltransferase (APRT), Hypoxanthine-guanine phosphoribosyltransferase (HPRT1)
22. Guanosine triphosphate + Inosinic acid + L-Aspartic acid <=> Guanosine diphosphate + Phosphate + Adenylsuccinic acid; catalyst: Adenylosuccinate synthetase isozyme 2 (ADSS2)
23. Adenylsuccinic acid <=> Fumaric acid + Adenosine monophosphate; catalyst: Adenylosuccinate lyase (ADSL), adenylosuccinate lyase
24. Inosinic acid + Water => Inosine + Phosphate; catalyst: Cytosolic purine 5'-nucleotidase (NT5C2)
25. Inosinic acid + Water <=> Phosphoribosyl formamidocarboxamide; catalyst: Bifunctional purine biosynthesis protein PURH (ATIC)
26. Inosinic acid + Pyrophosphate <=> Hypoxanthine + Phosphoribosyl pyrophosphate; catalyst: Hypoxanthine-guanine phosphoribosyltransferase (HPRT1)
27. Inosinic acid + NAD + Water => Xanthylic acid + NADH; catalyst: Inosine-5'-monophosphate dehydrogenase 1 (IMPDH1)
28. Adenosine triphosphate + Xanthylic acid + Ammonia => Adenosine monophosphate + Pyrophosphate + Guanosine monophosphate; catalyst: GMP synthase [glutamine-hydrolyzing] (GMPS)
29. Xanthylic acid + Pyrophosphate <=> Xanthine + Phosphoribosyl pyrophosphate; catalyst: Hypoxanthine-guanine phosphoribosyltransferase (HPRT1)
30. Xanthylic acid + Water => Xanthosine + Phosphate; catalyst: Cytosolic purine 5'-nucleotidase (NT5C2)
31. Xanthosine + Phosphate <=> Xanthine + Ribose 1-phosphate; catalyst: Purine nucleoside phosphorylase (PNP)
32. Adenosine diphosphate + Water <=> Adenosine monophosphate + Phosphoric acid; catalyst: Ectonucleoside triphosphate diphosphohydrolase 5 (ENTPD5)
33. Adenosine triphosphate + Water => Adenosine diphosphate + Phosphoric acid; catalyst: ATPase family AAA domain-containing protein 1 (ATAD1)
34. Adenosine triphosphate + 5-Phosphoribosylamine + Glycine => Adenosine diphosphate + Phosphate + Glycineamideribotide; catalyst: Trifunctional purine biosynthetic protein adenosine-3 (GART)
35. 10-Formyltetrahydrofolate + Glycineamideribotide => Tetrahydrofolic acid + 5'-Phosphoribosyl-N-formylglycinamide; catalyst: Trifunctional purine biosynthetic protein adenosine-3 (GART)
36. Adenosine triphosphate => cAMP + Pyrophosphate; catalyst: Adenylate cyclase type 2 (ADCY2), Adenylate cyclase bound to G(s) subunit alpha (ADCY2, GNAS), Adenylyl cyclase complex (ADCY1, ADCY2, ADCY3, ADCY5, ADCY6, ADCY7, ADCY8, ADCY9, ADCY4)
37. cAMP + Water => Adenosine monophosphate; catalyst: cAMP-specific 3',5'-cyclic phosphodiesterase 4D (PDE4D)
38. Adenosine triphosphate => cAMP; catalyst: Adenylate cyclase type 2 (ADCY2)
39. Deoxyadenosine monophosphate + Water <=> Deoxyadenosine + Phosphoric acid; catalyst: Cytosolic purine 5'-nucleotidase (NT5C2)
40. Deoxyadenosine + Water <=> Deoxyinosine + Ammonia; catalyst: Adenosine deaminase (ADA)
41. Deoxyinosine + Phosphate <=> Hypoxanthine + Deoxyribose 1-phosphate; catalyst: Purine nucleoside phosphorylase (PNP), purine nucleoside phosphorylase
42. Deoxyadenosine + Phosphate <=> Adenine + Deoxyribose 1-phosphate; catalyst: Purine nucleoside phosphorylase (PNP), purine nucleoside phosphorylase
43. Adenosine triphosphate + Deoxyadenosine monophosphate <=> Adenosine diphosphate + dADP; catalyst: Adenylate kinase isoenzyme 1 (AK1)
44. Adenosine triphosphate + dADP <=> Adenosine diphosphate + Deoxyadenosine triphosphate; catalyst: Nucleoside diphosphate kinase 6 (NME6)
45. dADP + Phosphate => Deoxyadenosine triphosphate + Water; catalyst: Ectonucleoside triphosphate diphosphohydrolase 5 (ENTPD5)
46. Diguanosine tetraphosphate + Water => Guanosine triphosphate + Guanosine monophosphate; catalyst: Bis(5'-nucleosyl)-tetraphosphatase [asymmetrical] (NUDT2)
47. Guanosine triphosphate => Guanosine 2',3'-cyclic phosphate  + Pyrophosphate; catalyst: Guanylate cyclase (GUCY1A2, GUCY1B1)
48. Guanosine 2',3'-cyclic phosphate  + Water => Guanosine monophosphate; catalyst: cAMP and cAMP-inhibited cGMP 3',5'-cyclic phosphodiesterase 10A (PDE10A)
49. Guanosine diphosphate + Water => Guanosine monophosphate + Phosphate; catalyst: Ectonucleoside triphosphate diphosphohydrolase 5 (ENTPD5)
50. Guanosine triphosphate + Water => Guanosine monophosphate + Pyrophosphate; catalyst: Inosine triphosphate pyrophosphatase (ITPA)
51. Adenosine monophosphate + Pyrophosphate <=> Adenine + Phosphoribosyl pyrophosphate; catalyst: Adenine phosphoribosyltransferase (APRT), adenine phosphoribosyltransferase
52. Adenosine + Phosphate <=> Adenine + Ribose 1-phosphate; catalyst: Purine nucleoside phosphorylase (PNP), purine nucleoside phosphorylase
53. Adenosine triphosphate + 5'-Phosphoribosyl-N-formylglycinamide + L-Glutamine + Water => Adenosine diphosphate + Phosphoric acid + Phosphoribosylformylglycineamidine + L-Glutamic acid; catalyst: Phosphoribosylformylglycinamidine synthase (PFAS)
54. Adenosine triphosphate + Phosphoribosylformylglycineamidine => Adenosine diphosphate + Phosphate + 5-Aminoimidazole ribonucleotide; catalyst: Trifunctional purine biosynthetic protein adenosine-3 (GART)
55. 5-Phosphoribosylamine + Pyrophosphate + L-Glutamic acid <=> L-Glutamine + Phosphoribosyl pyrophosphate + Water; catalyst: Amidophosphoribosyltransferase (PPAT), amidophosphoribosyl transferase
56. Adenosine triphosphate + Xanthylic acid + Water + L-Glutamine => Adenosine monophosphate + Pyrophosphate + L-Glutamic acid + Guanosine monophosphate; catalyst: GMP synthase [glutamine-hydrolyzing] (GMPS)
57. 2'-Deoxyguanosine 5'-monophosphate + Water <=> Deoxyguanosine + Phosphate; catalyst: Cytosolic purine 5'-nucleotidase (NT5C2)
58. Adenosine triphosphate + Deoxyguanosine <=> Adenosine diphosphate + 2'-Deoxyguanosine 5'-monophosphate; catalyst: Deoxyguanosine kinase (DGUOK)
59. Adenosine triphosphate + 2'-Deoxyguanosine 5'-monophosphate <=> Adenosine diphosphate + dGDP; catalyst: Guanylate kinase (GUK1), guanylate kinase
60. Adenosine triphosphate + dGDP => Adenosine diphosphate + dGTP; catalyst: Nucleoside diphosphate kinase 6 (NME6)
61. Deoxyguanosine + Phosphate <=> Guanine + Deoxyribose 1-phosphate; catalyst: Purine nucleoside phosphorylase (PNP), purine nucleoside phosphorylase
62. Adenosine triphosphate + IDP <=> Adenosine diphosphate + Inosine triphosphate; catalyst: Nucleoside diphosphate kinase 6 (NME6)
63. Inosine triphosphate + Water => Inosinic acid + Pyrophosphate; catalyst: Inosine triphosphate pyrophosphatase (ITPA)
64. Inosine triphosphate + Water => IDP + Phosphate; catalyst: Ectonucleoside triphosphate diphosphohydrolase 8 (ENTPD8)
65. IDP + Water => Inosinic acid + Phosphate; catalyst: Ectonucleoside triphosphate diphosphohydrolase 8 (ENTPD8)

## Proteins
Bis(5'-nucleosyl)-tetraphosphatase [asymmetrical] (NUDT2, P50583); Nucleoside diphosphate kinase 6 (NME6, O75414); Ectonucleoside triphosphate diphosphohydrolase 5 (ENTPD5, O75356); Ectonucleoside triphosphate diphosphohydrolase 8 (ENTPD8, Q5MY95); Guanylate kinase (GUK1, Q16774); Cytosolic purine 5'-nucleotidase (NT5C2, P49902); Adenine phosphoribosyltransferase (APRT, P07741); Purine nucleoside phosphorylase (PNP, P00491); Hypoxanthine-guanine phosphoribosyltransferase (HPRT1, P00492); Guanine deaminase (GDA, Q9Y2T3); ADP-sugar pyrophosphatase (NUDT5, Q9UKK9); Ribose-phosphate pyrophosphokinase 3 (PRPS1L1, P21108); Amidophosphoribosyltransferase (PPAT, Q06203); Trifunctional purine biosynthetic protein adenosine-3 (GART, P22102); Phosphoribosylformylglycinamidine synthase (PFAS, O15067); Multifunctional protein ADE2 (PAICS, P22234); Adenylosuccinate lyase (ADSL, P30566); Bifunctional purine biosynthesis protein PURH (ATIC, P31939); Inosine triphosphate pyrophosphatase (ITPA, Q9BY32); GMP synthase [glutamine-hydrolyzing] (GMPS, P49915); Inosine-5'-monophosphate dehydrogenase 1 (IMPDH1, P20839); GMP reductase 1 (GMPR, P36959); Xanthine dehydrogenase/oxidase (XDH, P47989); Adenylosuccinate synthetase isozyme 2 (ADSS2, P30520); AMP deaminase 1 (AMPD1, P23109); Adenosine deaminase (ADA, P00813); Adenylate kinase isoenzyme 1 (AK1, P00568); ATPase family AAA domain-containing protein 1 (ATAD1, Q8NBU5); cAMP-specific 3',5'-cyclic phosphodiesterase 4D (PDE4D, Q08499); Adenylate cyclase type 2 (ADCY2, Q08462); cAMP and cAMP-inhibited cGMP 3',5'-cyclic phosphodiesterase 10A (PDE10A, Q9Y233); Thioredoxin (TXN, P10599); Ribonucleoside-diphosphate reductase large subunit (RRM1, P23921); Ribonucleoside-diphosphate reductase subunit M2 (RRM2, P31350)

## Compounds and other labels in the diagram
10-Formyltetrahydrofolate; 2'-Deoxyguanosine 5'-monophosphate; 5'-Phosphoribosyl-N-formylglycinamide; 5-amino-1-(5-phospho-D-ribosyl)imidazole-4-carboxylate; 5-Aminoimidazole-4-carboxamide; 5-Aminoimidazole ribonucleotide; 5-Phosphoribosylamine; Adenine; Adenosine; Adenosine diphosphate; Adenosine diphosphate ribose; Adenosine monophosphate; Adenosine triphosphate; Adenylsuccinic acid; AICAR; amidophosphoribosyltransferase; Ammonia; Calcium; Carbon dioxide; D-Ribose 5-phosphate; Deoxyadenosine; Deoxyadenosine monophosphate; Deoxyadenosine triphosphate; Deoxyguanosine; Deoxyinosine; Deoxyribose 1-phosphate; Diguanosine tetraphosphate; diphosphate; Disulfide ; FAD; Fumaric acid; Glycine; Glycineamideribotide; Guanine; Guanosine; Guanosine 2',3'-cyclic phosphate ; Guanosine diphosphate; Guanosine diphosphate adenosine; Guanosine monophosphate; Guanosine triphosphate; Hypoxanthine; Inosine; Inosine triphosphate; Inosinic acid; L-Aspartic acid; L-Glutamic acid; L-Glutamine; Magnesium; NAD; NADH; NADP; NADPH; Phosphate; Phosphoribosyl formamidocarboxamide; Phosphoribosylformylglycineamidine; Phosphoribosyl pyrophosphate; Phosphoric acid; Potassium; Pyrophosphate; Ribose 1-phosphate; SAICAR; Tetrahydrofolic acid; Thioredoxin; Uric acid; Water; Xanthine; Xanthosine; Xanthylic acid; Zinc (II) ion

## References
PMID 12833398, PMID 1405483, PMID 3234432, PMID 10090474, PMID 15114530, PMID 25112391, PMID 16839792, PMID 22531138, PMID 7487923, PMID 15164053, PMID 15489334